L-kynurenine degradation in Egretta garzetta

Class: Amino-acid degradation. Proteins placed by automatic annotation (unreviewed entries).

Sub-pathway: kynurenate from L-kynurenine
Step 1 of 2: kynurenine--oxoglutarate transaminase (EC 2.6.1.7); cysteine-S-conjugate beta-lyase (EC 4.4.1.13); kynurenine--glyoxylate transaminase (EC 2.6.1.63). Genes: Z169_10424 (A0A091IWY5)
  L-kynurenine + 2-oxoglutarate = kynurenate + L-glutamate + H2O [RHEA:65560]
  an S-substituted L-cysteine + H2O = a thiol + pyruvate + NH4(+) [RHEA:18121]
  L-kynurenine + glyoxylate = kynurenate + glycine + H2O [RHEA:65896]
  3-hydroxy-L-kynurenine + glyoxylate = xanthurenate + glycine + H2O [RHEA:65900]
